# Glycine, serine and threonine metabolism - Litorivicinus lipolyticus
KEGG pathway llp00260
Organism: Litorivicinus lipolyticus (Prokaryotes > Bacteria > other Gammaproteobacteria > Litorivicinus)
Derived from the reference map by orthology, which does not show that the pathway is active here.
Class: Metabolism > Amino acid metabolism

[Betaine degradation, bacteria, betaine => pyruvate (module M00975, complete in this genome)]
1. Betaine => N,N-Dimethylglycine. Betaine + NADH + H+ + Oxygen <=> N,N-Dimethylglycine + NAD+ + Formaldehyde + H2O (R13016, EC 1.14.13.251). Catalysed by glycine betaine monooxygenase A: GH975_07440; glycine betaine monooxygenase B: GH975_07465.
2. N,N-Dimethylglycine => Sarcosine. N,N-Dimethylglycine + 2 Oxidized ferredoxin + H2O <=> Sarcosine + Formaldehyde + 2 Reduced ferredoxin + 2 H+ (R13028, EC 1.5.7.3). Catalysed by N,N-dimethylglycine/sarcosine dehydrogenase: GH975_07540; N,N-dimethylglycine/sarcosine dehydrogenase ferredoxin subunit: GH975_07535; N,N-dimethylglycine/sarcosine catabolism electron transfer flavoprotein subunit alpha: GH975_07530; N,N-dimethylglycine/sarcosine catabolism electron transfer flavoprotein subunit beta: GH975_07525.
3. Sarcosine => Glycine. Sarcosine + H2O + Oxygen <=> Glycine + Formaldehyde + Hydrogen peroxide (R00610, EC 1.5.3.1). Catalysed by sarcosine oxidase, subunit alpha: GH975_07510; sarcosine oxidase, subunit beta: GH975_07520; sarcosine oxidase, subunit delta: GH975_07515; sarcosine oxidase, subunit gamma: GH975_07505. Alternatively: Sarcosine + Tetrahydrofolate + Oxygen <=> Glycine + 5,10-Methylenetetrahydrofolate + Hydrogen peroxide (R12967, EC 1.5.3.24). Catalysed by sarcosine oxidase, subunit alpha: GH975_07510; sarcosine oxidase, subunit beta: GH975_07520; sarcosine oxidase, subunit delta: GH975_07515; sarcosine oxidase, subunit gamma: GH975_07505. Alternatively: Sarcosine + 2 Oxidized ferredoxin + H2O <=> Glycine + Formaldehyde + 2 Reduced ferredoxin + 2 H+ (R13029, EC 1.5.7.3). Catalysed by N,N-dimethylglycine/sarcosine dehydrogenase: GH975_07540; N,N-dimethylglycine/sarcosine dehydrogenase ferredoxin subunit: GH975_07535; N,N-dimethylglycine/sarcosine catabolism electron transfer flavoprotein subunit alpha: GH975_07530; N,N-dimethylglycine/sarcosine catabolism electron transfer flavoprotein subunit beta: GH975_07525.
4. Glycine <=> L-Serine. 5,10-Methylenetetrahydrofolate + Glycine + H2O <=> Tetrahydrofolate + L-Serine (R00945, EC 2.1.2.1). Catalysed by glycine hydroxymethyltransferase: GH975_09135.
5. L-Serine => Pyruvate. L-Serine <=> Pyruvate + Ammonia (R00220, EC 4.3.1.17, 4.3.1.19). Catalysed by L-serine dehydratase: GH975_07495; threonine dehydratase: ilvA (GH975_01440).

[Threonine biosynthesis, aspartate => homoserine => threonine (module M00018, complete in this genome)]
1. L-Aspartate => 4-Phospho-L-aspartate. ATP + L-Aspartate <=> ADP + 4-Phospho-L-aspartate (R00480, EC 2.7.2.4). Catalysed by aspartate kinase: GH975_08875.
2. 4-Phospho-L-aspartate => L-Aspartate 4-semialdehyde. L-Aspartate 4-semialdehyde + Orthophosphate + NADP+ <=> 4-Phospho-L-aspartate + NADPH + H+ (R02291, EC 1.2.1.11). Catalysed by aspartate-semialdehyde dehydrogenase: asd (GH975_03775).
3. L-Aspartate 4-semialdehyde <=> L-Homoserine. L-Homoserine + NAD+ <=> L-Aspartate 4-semialdehyde + NADH + H+ (R01773, EC 1.1.1.3). Catalysed by homoserine dehydrogenase: GH975_09460. Alternatively: L-Homoserine + NADP+ <=> L-Aspartate 4-semialdehyde + NADPH + H+ (R01775, EC 1.1.1.3). Catalysed by homoserine dehydrogenase: GH975_09460.
4. L-Homoserine => O-Phospho-L-homoserine. ATP + L-Homoserine <=> ADP + O-Phospho-L-homoserine (R01771, EC 2.7.1.39). Catalysed by homoserine kinase type II: GH975_00850.
5. O-Phospho-L-homoserine => L-Threonine. O-Phospho-L-homoserine + H2O <=> L-Threonine + Orthophosphate (R01466, EC 4.2.3.1). Catalysed by threonine synthase: GH975_09455.

[Serine biosynthesis, glycerate-3P => serine (module M00020, complete in this genome)]
1. 3-Phospho-D-glycerate <=> 3-Phosphonooxypyruvate. 3-Phospho-D-glycerate + NAD+ <=> 3-Phosphonooxypyruvate + NADH + H+ (R01513, EC 1.1.1.95). Catalysed by D-3-phosphoglycerate dehydrogenase / 2-oxoglutarate reductase: serA (GH975_01430).
2. 3-Phosphonooxypyruvate <=> O-Phospho-L-serine. O-Phospho-L-serine + 2-Oxoglutarate <=> 3-Phosphonooxypyruvate + L-Glutamate (R04173, EC 2.6.1.52). Catalysed by phosphoserine aminotransferase: serC (GH975_05475).
3. O-Phospho-L-serine => L-Serine. O-Phospho-L-serine + H2O <=> L-Serine + Orthophosphate (R00582, EC 3.1.3.3). Catalysed by phosphoserine phosphatase: serB (GH975_01745).

[Further reactions]
Dihydrolipoylprotein => Lipoylprotein. Dihydrolipoylprotein + NAD+ <=> Lipoylprotein + NADH + H+ (R03815, EC 1.8.1.4). Catalysed by dihydrolipoyl dehydrogenase: lpdA (GH975_08120).
L-Threonine => 2-Oxobutanoate. L-Threonine <=> 2-Oxobutanoate + Ammonia (R00996, EC 4.3.1.19). Catalysed by threonine dehydratase: ilvA.
L-Serine => Phosphatidylserine. CDP-diacylglycerol + L-Serine <=> CMP + Phosphatidylserine (R01800, EC 2.7.8.8). Catalysed by CDP-diacylglycerol---serine O-phosphatidyltransferase: pssA (GH975_10030).
L-Serine => L-Tryptophan. L-Serine + Indoleglycerol phosphate <=> L-Tryptophan + D-Glyceraldehyde 3-phosphate + H2O (R02722, EC 4.2.1.20). Catalysed by tryptophan synthase alpha chain: GH975_03805; tryptophan synthase beta chain: trpB (GH975_03800).
D-Glycerate <=> Hydroxypyruvate. D-Glycerate + NAD+ <=> Hydroxypyruvate + NADH + H+ (R01388, EC 1.1.1.81). Catalysed by glyoxylate/hydroxypyruvate reductase: GH975_06720.
D-Glycerate <=> Hydroxypyruvate. D-Glycerate + NADP+ <=> Hydroxypyruvate + NADPH + H+ (R01392, EC 1.1.1.79, 1.1.1.81). Catalysed by glyoxylate/hydroxypyruvate reductase: GH975_06720.
D-Glycerate => 2-Phospho-D-glycerate. D-Glycerate + ATP <=> 2-Phospho-D-glycerate + ADP (R08572, EC 2.7.1.165). Catalysed by glycerate 2-kinase: GH975_02375.
2-Phospho-D-glycerate <=> 3-Phospho-D-glycerate (R01518, EC 5.4.2.12). Catalysed by 2,3-bisphosphoglycerate-independent phosphoglycerate mutase: GH975_11875.

[Other genes on the map]
gcvH (GH975_09140): glycine cleavage system protein GcvH [K02437]

[Modules complete in this genome]
Serine biosynthesis, glycerate-3P => serine (M00020)
Threonine biosynthesis, aspartate => homoserine => threonine (M00018)
Betaine degradation, bacteria, betaine => pyruvate (M00975)
